Regulon: ORGLA02G0159100 targets (part 2 of 14)
Species: Oryza glaberrima
Database: PlantRegMap

Genes with the motif in their promoter, continued:
EPlOGLG00000014847, EPlOGLG00000014856, EPlOGLG00000014874, EPlOGLG00000014889, EPlOGLG00000014893, EPlOGLG00000014896, EPlOGLG00000014919, EPlOGLG00000014921, EPlOGLG00000014926, EPlOGLG00000014933, EPlOGLG00000014937, EPlOGLG00000014954, EPlOGLG00000014993, EPlOGLG00000015006, EPlOGLG00000015007, EPlOGLG00000015012, EPlOGLG00000015028, EPlOGLG00000015029, EPlOGLG00000015030, EPlOGLG00000015039, EPlOGLG00000015040, EPlOGLG00000015047, EPlOGLG00000015082, EPlOGLG00000015139, EPlOGLG00000015163,
EPlOGLG00000015166, EPlOGLG00000015168, EPlOGLG00000015174, EPlOGLG00000015187, EPlOGLG00000015190, EPlOGLG00000015193, EPlOGLG00000015196, EPlOGLG00000015201, EPlOGLG00000015221, EPlOGLG00000015228, EPlOGLG00000015241, EPlOGLG00000015255, EPlOGLG00000015258, EPlOGLG00000015259, EPlOGLG00000015266, EPlOGLG00000015279, EPlOGLG00000015305, EPlOGLG00000015323, EPlOGLG00000015367, EPlOGLG00000015371, EPlOGLG00000015379, EPlOGLG00000015400, EPlOGLG00000015404, EPlOGLG00000015422, EPlOGLG00000015438,
EPlOGLG00000015448, EPlOGLG00000015479, EPlOGLG00000015557, EPlOGLG00000015580, EPlOGLG00000015582, EPlOGLG00000015585, EPlOGLG00000015591, EPlOGLG00000015600, EPlOGLG00000015612, EPlOGLG00000015617, EPlOGLG00000015645, EPlOGLG00000015667, EPlOGLG00000015681, EPlOGLG00000015686, EPlOGLG00000015690, EPlOGLG00000015739, EPlOGLG00000015753, EPlOGLG00000015759, EPlOGLG00000015760, EPlOGLG00000015762, EPlOGLG00000015768, EPlOGLG00000015789, EPlOGLG00000015801, EPlOGLG00000015805, EPlOGLG00000015821,
EPlOGLG00000015826, EPlOGLG00000015841, EPlOGLG00000015871, EPlOGLG00000015878, EPlOGLG00000015880, EPlOGLG00000015908, EPlOGLG00000015910, EPlOGLG00000015926, EPlOGLG00000015927, EPlOGLG00000015928, EPlOGLG00000015939, EPlOGLG00000015949, EPlOGLG00000015961, EPlOGLG00000015978, EPlOGLG00000015989, EPlOGLG00000015990, EPlOGLG00000015995, EPlOGLG00000016010, EPlOGLG00000016037, EPlOGLG00000016071, EPlOGLG00000016074, EPlOGLG00000016075, EPlOGLG00000016080, EPlOGLG00000016082, EPlOGLG00000016127,
EPlOGLG00000016140, EPlOGLG00000016142, EPlOGLG00000016151, EPlOGLG00000016157, EPlOGLG00000016163, EPlOGLG00000016168, EPlOGLG00000016177, EPlOGLG00000016188, EPlOGLG00000016191, EPlOGLG00000016208, EPlOGLG00000016214, EPlOGLG00000016250, EPlOGLG00000016259, EPlOGLG00000016274, EPlOGLG00000016285, EPlOGLG00000016289, EPlOGLG00000016299, EPlOGLG00000016302, EPlOGLG00000016316, EPlOGLG00000016323, EPlOGLG00000016349, EPlOGLG00000016359, EPlOGLG00000016388, EPlOGLG00000016413, EPlOGLG00000016424,
EPlOGLG00000016443, EPlOGLG00000016461, EPlOGLG00000016475, EPlOGLG00000016483, EPlOGLG00000016484, EPlOGLG00000016485, EPlOGLG00000016487, EPlOGLG00000016492, EPlOGLG00000016527, EPlOGLG00000016531, EPlOGLG00000016543, EPlOGLG00000016544, EPlOGLG00000016548, EPlOGLG00000016565, EPlOGLG00000016569, EPlOGLG00000016580, EPlOGLG00000016582, EPlOGLG00000016600, EPlOGLG00000016616, EPlOGLG00000016637, EPlOGLG00000016638, EPlOGLG00000016644, EPlOGLG00000016645, EPlOGLG00000016672, EPlOGLG00000016677,
EPlOGLG00000016684, EPlOGLG00000016687, EPlOGLG00000016703, EPlOGLG00000016713, EPlOGLG00000016718, EPlOGLG00000016721, EPlOGLG00000016726, EPlOGLG00000016736, EPlOGLG00000016737, EPlOGLG00000016746, EPlOGLG00000016754, EPlOGLG00000016756, EPlOGLG00000016771, EPlOGLG00000016777, EPlOGLG00000016796, EPlOGLG00000016804, EPlOGLG00000016821, EPlOGLG00000016841, EPlOGLG00000016847, EPlOGLG00000016848, EPlOGLG00000016849, EPlOGLG00000016858, EPlOGLG00000016905, EPlOGLG00000016910, EPlOGLG00000016923,
EPlOGLG00000016931, EPlOGLG00000016938, EPlOGLG00000016939, EPlOGLG00000016951, EPlOGLG00000016964, EPlOGLG00000016981, EPlOGLG00000017003, EPlOGLG00000017019, EPlOGLG00000017048, EPlOGLG00000017099, EPlOGLG00000017117, EPlOGLG00000017123, EPlOGLG00000017130, EPlOGLG00000017131, EPlOGLG00000017152, EPlOGLG00000017154, EPlOGLG00000017158, EPlOGLG00000017159, EPlOGLG00000017168, EPlOGLG00000017177, EPlOGLG00000017181, EPlOGLG00000017188, EPlOGLG00000017194, EPlOGLG00000017229, EPlOGLG00000017235,
EPlOGLG00000017240, EPlOGLG00000017245, EPlOGLG00000017262, EPlOGLG00000017311, EPlOGLG00000017313, EPlOGLG00000017314, EPlOGLG00000017315, EPlOGLG00000017324, EPlOGLG00000017355, EPlOGLG00000017358, EPlOGLG00000017363, EPlOGLG00000017380, EPlOGLG00000017388, EPlOGLG00000017408, EPlOGLG00000017421, EPlOGLG00000017422, EPlOGLG00000017435, EPlOGLG00000017439, EPlOGLG00000017475, EPlOGLG00000017479, EPlOGLG00000017481, EPlOGLG00000017483, EPlOGLG00000017485, EPlOGLG00000017487, EPlOGLG00000017537,
EPlOGLG00000017558, EPlOGLG00000017560, EPlOGLG00000017561, EPlOGLG00000017575, EPlOGLG00000017578, EPlOGLG00000017580, EPlOGLG00000017589, EPlOGLG00000017594, EPlOGLG00000017598, EPlOGLG00000017609, EPlOGLG00000017613, EPlOGLG00000017629, EPlOGLG00000017631, EPlOGLG00000017648, EPlOGLG00000017668, EPlOGLG00000017703, EPlOGLG00000017717, EPlOGLG00000017718, EPlOGLG00000017721, EPlOGLG00000017726, EPlOGLG00000017728, EPlOGLG00000017742, EPlOGLG00000017773, EPlOGLG00000017774, EPlOGLG00000017791,
EPlOGLG00000017799, EPlOGLG00000017801, EPlOGLG00000017803, EPlOGLG00000017806, EPlOGLG00000017834, EPlOGLG00000017844, EPlOGLG00000017847, EPlOGLG00000017849, EPlOGLG00000017874, EPlOGLG00000017915, EPlOGLG00000017927, EPlOGLG00000017933, EPlOGLG00000017935, EPlOGLG00000017941, EPlOGLG00000017943, EPlOGLG00000017944, EPlOGLG00000017947, EPlOGLG00000017961, EPlOGLG00000017964, EPlOGLG00000017973, EPlOGLG00000017979, EPlOGLG00000017990, EPlOGLG00000017994, EPlOGLG00000017996, EPlOGLG00000017998,
EPlOGLG00000018001, EPlOGLG00000018012, EPlOGLG00000018021, EPlOGLG00000018024, EPlOGLG00000018028, EPlOGLG00000018030, EPlOGLG00000018032, EPlOGLG00000018043, EPlOGLG00000018051, EPlOGLG00000018053, EPlOGLG00000018073, EPlOGLG00000018098, EPlOGLG00000018117, EPlOGLG00000018153, EPlOGLG00000018182, EPlOGLG00000018190, EPlOGLG00000018216, EPlOGLG00000018223, EPlOGLG00000018226, EPlOGLG00000018238, EPlOGLG00000018241, EPlOGLG00000018245, EPlOGLG00000018252, EPlOGLG00000018261, EPlOGLG00000018274,
EPlOGLG00000018289, EPlOGLG00000018290, EPlOGLG00000018300, EPlOGLG00000018301, EPlOGLG00000018312, EPlOGLG00000018325, EPlOGLG00000018330, EPlOGLG00000018361, EPlOGLG00000018377, EPlOGLG00000018427, EPlOGLG00000018443, EPlOGLG00000018444, EPlOGLG00000018451, EPlOGLG00000018454, EPlOGLG00000018455, EPlOGLG00000018459, EPlOGLG00000018470, EPlOGLG00000018472, EPlOGLG00000018473, EPlOGLG00000018475, EPlOGLG00000018477, EPlOGLG00000018480, EPlOGLG00000018482, EPlOGLG00000018485, EPlOGLG00000018491,
EPlOGLG00000018492, EPlOGLG00000018494, EPlOGLG00000018495, EPlOGLG00000018496, EPlOGLG00000018500, EPlOGLG00000018503, EPlOGLG00000018509, EPlOGLG00000018520, EPlOGLG00000018527, EPlOGLG00000018528, EPlOGLG00000018529, EPlOGLG00000018531, EPlOGLG00000018534, EPlOGLG00000018539, EPlOGLG00000018542, EPlOGLG00000018546, EPlOGLG00000018567, EPlOGLG00000018569, EPlOGLG00000018579, EPlOGLG00000018585, EPlOGLG00000018593, EPlOGLG00000018597, EPlOGLG00000018599, EPlOGLG00000018601, EPlOGLG00000018602,
EPlOGLG00000018603, EPlOGLG00000018604, EPlOGLG00000018605, EPlOGLG00000018606, EPlOGLG00000018607, EPlOGLG00000018608, EPlOGLG00000018610, EPlOGLG00000018615, EPlOGLG00000018617, EPlOGLG00000018618, EPlOGLG00000018622, EPlOGLG00000018623, EPlOGLG00000018626, EPlOGLG00000018627, EPlOGLG00000018631, EPlOGLG00000018632, EPlOGLG00000018633, EPlOGLG00000018636, EPlOGLG00000018638, EPlOGLG00000018642, EPlOGLG00000018643, EPlOGLG00000018644, EPlOGLG00000018646, EPlOGLG00000018647, EPlOGLG00000018648,
EPlOGLG00000018656, EPlOGLG00000018661, EPlOGLG00000018663, EPlOGLG00000018664, EPlOGLG00000018669, EPlOGLG00000018684, EPlOGLG00000018692, EPlOGLG00000018697, EPlOGLG00000018703, EPlOGLG00000018704, EPlOGLG00000018708, EPlOGLG00000018710, EPlOGLG00000018717, EPlOGLG00000018727, EPlOGLG00000018740, EPlOGLG00000018743, EPlOGLG00000018745, EPlOGLG00000018751, EPlOGLG00000018759, EPlOGLG00000018793, EPlOGLG00000018795, EPlOGLG00000018796, EPlOGLG00000018797, EPlOGLG00000018801, EPlOGLG00000018813,
EPlOGLG00000018814, EPlOGLG00000018815, EPlOGLG00000018817, EPlOGLG00000018819, EPlOGLG00000018820, EPlOGLG00000018822, EPlOGLG00000018828, EPlOGLG00000018834, EPlOGLG00000018838, EPlOGLG00000018839, EPlOGLG00000018842, EPlOGLG00000018844, EPlOGLG00000018845, EPlOGLG00000018848, EPlOGLG00000018856, EPlOGLG00000018858, EPlOGLG00000018862, EPlOGLG00000018863, EPlOGLG00000018865, EPlOGLG00000018866, EPlOGLG00000018868, EPlOGLG00000018869, EPlOGLG00000018872, EPlOGLG00000018877, EPlOGLG00000018878,
EPlOGLG00000018886, EPlOGLG00000018902, EPlOGLG00000018911, EPlOGLG00000018922, EPlOGLG00000018923, EPlOGLG00000018924, EPlOGLG00000018926, EPlOGLG00000018929, EPlOGLG00000018936, EPlOGLG00000018941, EPlOGLG00000018943, EPlOGLG00000018963, EPlOGLG00000018976, EPlOGLG00000018991, EPlOGLG00000019003, EPlOGLG00000019015, EPlOGLG00000019024, EPlOGLG00000019029, EPlOGLG00000019042, EPlOGLG00000019048, EPlOGLG00000019056, EPlOGLG00000019058, EPlOGLG00000019060, EPlOGLG00000019062, EPlOGLG00000019068,
EPlOGLG00000019069, EPlOGLG00000019071, EPlOGLG00000019072, EPlOGLG00000019083, EPlOGLG00000019089, EPlOGLG00000019090, EPlOGLG00000019092, EPlOGLG00000019093, EPlOGLG00000019103, EPlOGLG00000019109, EPlOGLG00000019114, EPlOGLG00000019131, EPlOGLG00000019132, EPlOGLG00000019135, EPlOGLG00000019157, EPlOGLG00000019163, EPlOGLG00000019167, EPlOGLG00000019173, EPlOGLG00000019178, EPlOGLG00000019181, EPlOGLG00000019194, EPlOGLG00000019214, EPlOGLG00000019218, EPlOGLG00000019219, EPlOGLG00000019231,
EPlOGLG00000019234, EPlOGLG00000019235, EPlOGLG00000019236, EPlOGLG00000019239, EPlOGLG00000019242, EPlOGLG00000019247, EPlOGLG00000019252, EPlOGLG00000019253, EPlOGLG00000019254, EPlOGLG00000019264, EPlOGLG00000019278, EPlOGLG00000019280, EPlOGLG00000019291, EPlOGLG00000019305, EPlOGLG00000019306, EPlOGLG00000019317, EPlOGLG00000019339, EPlOGLG00000019350, EPlOGLG00000019357, EPlOGLG00000019365, EPlOGLG00000019370, EPlOGLG00000019372, EPlOGLG00000019374, EPlOGLG00000019378, EPlOGLG00000019379,
EPlOGLG00000019381, EPlOGLG00000019382, EPlOGLG00000019384, EPlOGLG00000019385, EPlOGLG00000019386, EPlOGLG00000019390, EPlOGLG00000019391, EPlOGLG00000019394, EPlOGLG00000019395, EPlOGLG00000019397, EPlOGLG00000019398, EPlOGLG00000019405, EPlOGLG00000019412, EPlOGLG00000019416, EPlOGLG00000019421, EPlOGLG00000019422, EPlOGLG00000019426, EPlOGLG00000019436, EPlOGLG00000019438, EPlOGLG00000019453, EPlOGLG00000019454, EPlOGLG00000019458, EPlOGLG00000019472, EPlOGLG00000019480, EPlOGLG00000019487,
EPlOGLG00000019494, EPlOGLG00000019497, EPlOGLG00000019505, EPlOGLG00000019518, EPlOGLG00000019525, EPlOGLG00000019533, EPlOGLG00000019538, EPlOGLG00000019540, EPlOGLG00000019544, EPlOGLG00000019546, EPlOGLG00000019559, EPlOGLG00000019577, EPlOGLG00000019591, EPlOGLG00000019595, EPlOGLG00000019598, EPlOGLG00000019610, EPlOGLG00000019615, EPlOGLG00000019625, EPlOGLG00000019636, EPlOGLG00000019651, EPlOGLG00000019659, EPlOGLG00000019672, EPlOGLG00000019684, EPlOGLG00000019691, EPlOGLG00000019698,
EPlOGLG00000019699, EPlOGLG00000019700, EPlOGLG00000019711, EPlOGLG00000019713, EPlOGLG00000019720, EPlOGLG00000019740, EPlOGLG00000019742, EPlOGLG00000019743, EPlOGLG00000019770, EPlOGLG00000019772, EPlOGLG00000019776, EPlOGLG00000019779, EPlOGLG00000019781, EPlOGLG00000019791, EPlOGLG00000019797, EPlOGLG00000019815, EPlOGLG00000019832, EPlOGLG00000019833, EPlOGLG00000019842, EPlOGLG00000019846, EPlOGLG00000019859, EPlOGLG00000019865, EPlOGLG00000019868, EPlOGLG00000019871, EPlOGLG00000019875,
EPlOGLG00000019879, EPlOGLG00000019880, EPlOGLG00000019888, EPlOGLG00000019889, EPlOGLG00000019891, EPlOGLG00000019893, EPlOGLG00000019898, EPlOGLG00000019900, EPlOGLG00000019901, EPlOGLG00000019907, EPlOGLG00000019908, EPlOGLG00000019909, EPlOGLG00000019916, EPlOGLG00000019918, EPlOGLG00000019922, EPlOGLG00000019925, EPlOGLG00000019932, EPlOGLG00000019936, EPlOGLG00000019939, EPlOGLG00000019940, EPlOGLG00000019944, EPlOGLG00000019945, EPlOGLG00000019946, EPlOGLG00000019949, EPlOGLG00000019953,
EPlOGLG00000019954, EPlOGLG00000019955, EPlOGLG00000019956, EPlOGLG00000019959, EPlOGLG00000019962, EPlOGLG00000019965, EPlOGLG00000019966, EPlOGLG00000019967, EPlOGLG00000019968, EPlOGLG00000019970, EPlOGLG00000019973, EPlOGLG00000019976, EPlOGLG00000019977, EPlOGLG00000019980, EPlOGLG00000019984, EPlOGLG00000019986, EPlOGLG00000019987, EPlOGLG00000019993, EPlOGLG00000019994, EPlOGLG00000019996, EPlOGLG00000019997, EPlOGLG00000019998, EPlOGLG00000019999, EPlOGLG00000020003, EPlOGLG00000020008,
EPlOGLG00000020011, EPlOGLG00000020013, EPlOGLG00000020017, EPlOGLG00000020019, EPlOGLG00000020020, EPlOGLG00000020022, EPlOGLG00000020029, EPlOGLG00000020031, EPlOGLG00000020033, EPlOGLG00000020035, EPlOGLG00000020036, EPlOGLG00000020037, EPlOGLG00000020039, EPlOGLG00000020040, EPlOGLG00000020042, EPlOGLG00000020044, EPlOGLG00000020049, EPlOGLG00000020051, EPlOGLG00000020053, EPlOGLG00000020054, EPlOGLG00000020058, EPlOGLG00000020059, EPlOGLG00000020060, EPlOGLG00000020061, EPlOGLG00000020063,
EPlOGLG00000020065, EPlOGLG00000020069, EPlOGLG00000020071, EPlOGLG00000020073, EPlOGLG00000020074, EPlOGLG00000020081, EPlOGLG00000020082, EPlOGLG00000020084, EPlOGLG00000020090, EPlOGLG00000020091, EPlOGLG00000020094, EPlOGLG00000020099, EPlOGLG00000020103, EPlOGLG00000020110, EPlOGLG00000020113, EPlOGLG00000020114, EPlOGLG00000020115, EPlOGLG00000020116, EPlOGLG00000020119, EPlOGLG00000020120, EPlOGLG00000020121, EPlOGLG00000020125, EPlOGLG00000020126, EPlOGLG00000020130, EPlOGLG00000020131,
EPlOGLG00000020133, EPlOGLG00000020137, EPlOGLG00000020156, EPlOGLG00000020160, EPlOGLG00000020162, EPlOGLG00000020167, EPlOGLG00000020169, EPlOGLG00000020186, EPlOGLG00000020188, EPlOGLG00000020189, EPlOGLG00000020190, EPlOGLG00000020192, EPlOGLG00000020194, EPlOGLG00000020195, EPlOGLG00000020197, EPlOGLG00000020199, EPlOGLG00000020201, EPlOGLG00000020203, EPlOGLG00000020205, EPlOGLG00000020208, EPlOGLG00000020210, EPlOGLG00000020216, EPlOGLG00000020217, EPlOGLG00000020221, EPlOGLG00000020223,
EPlOGLG00000020224, EPlOGLG00000020228, EPlOGLG00000020229, EPlOGLG00000020230, EPlOGLG00000020231, EPlOGLG00000020232, EPlOGLG00000020233, EPlOGLG00000020235, EPlOGLG00000020236, EPlOGLG00000020240, EPlOGLG00000020241, EPlOGLG00000020244, EPlOGLG00000020248, EPlOGLG00000020255, EPlOGLG00000020257, EPlOGLG00000020258, EPlOGLG00000020260, EPlOGLG00000020265, EPlOGLG00000020268, EPlOGLG00000020271, EPlOGLG00000020273, EPlOGLG00000020275, EPlOGLG00000020276, EPlOGLG00000020277, EPlOGLG00000020278,
EPlOGLG00000020280, EPlOGLG00000020282, EPlOGLG00000020284, EPlOGLG00000020285, EPlOGLG00000020286, EPlOGLG00000020287, EPlOGLG00000020289, EPlOGLG00000020290, EPlOGLG00000020291, EPlOGLG00000020293, EPlOGLG00000020294, EPlOGLG00000020296, EPlOGLG00000020302, EPlOGLG00000020308, EPlOGLG00000020315, EPlOGLG00000020324, EPlOGLG00000020333, EPlOGLG00000020339, EPlOGLG00000020343, EPlOGLG00000020344, EPlOGLG00000020375, EPlOGLG00000020383, EPlOGLG00000020392, EPlOGLG00000020401, EPlOGLG00000020402,
EPlOGLG00000020413, EPlOGLG00000020424, EPlOGLG00000020432, EPlOGLG00000020433, EPlOGLG00000020452, EPlOGLG00000020459, EPlOGLG00000020460, EPlOGLG00000020470, EPlOGLG00000020472, EPlOGLG00000020474, EPlOGLG00000020476, EPlOGLG00000020481, EPlOGLG00000020496, EPlOGLG00000020497, EPlOGLG00000020500, EPlOGLG00000020503, EPlOGLG00000020504, EPlOGLG00000020518, EPlOGLG00000020523, EPlOGLG00000020525, EPlOGLG00000020531, EPlOGLG00000020533, EPlOGLG00000020535, EPlOGLG00000020543, EPlOGLG00000020544,
EPlOGLG00000020547, EPlOGLG00000020548, EPlOGLG00000020549, EPlOGLG00000020552, EPlOGLG00000020553, EPlOGLG00000020554, EPlOGLG00000020563, EPlOGLG00000020609, EPlOGLG00000020610, EPlOGLG00000020638, EPlOGLG00000020640, EPlOGLG00000020645, EPlOGLG00000020648, EPlOGLG00000020655, EPlOGLG00000020665, EPlOGLG00000020676, EPlOGLG00000020679, EPlOGLG00000020689, EPlOGLG00000020694, EPlOGLG00000020700, EPlOGLG00000020730, EPlOGLG00000020760, EPlOGLG00000020787, EPlOGLG00000020791, EPlOGLG00000020831,
EPlOGLG00000020835, EPlOGLG00000020837, EPlOGLG00000020861, EPlOGLG00000020874, EPlOGLG00000020885, EPlOGLG00000020942, EPlOGLG00000020943, EPlOGLG00000020955, EPlOGLG00000020957, EPlOGLG00000020959, EPlOGLG00000020967, EPlOGLG00000020969, EPlOGLG00000020970, EPlOGLG00000020971, EPlOGLG00000020974, EPlOGLG00000020979, EPlOGLG00000020985, EPlOGLG00000020988, EPlOGLG00000020996, EPlOGLG00000020997, EPlOGLG00000021001, EPlOGLG00000021002, EPlOGLG00000021006, EPlOGLG00000021028, EPlOGLG00000021031,
EPlOGLG00000021057, EPlOGLG00000021076, EPlOGLG00000021098, EPlOGLG00000021102, EPlOGLG00000021113, EPlOGLG00000021118, EPlOGLG00000021124, EPlOGLG00000021133, EPlOGLG00000021141, EPlOGLG00000021144, EPlOGLG00000021146, EPlOGLG00000021147, EPlOGLG00000021150, EPlOGLG00000021151, EPlOGLG00000021153, EPlOGLG00000021167, EPlOGLG00000021169, EPlOGLG00000021199, EPlOGLG00000021204, EPlOGLG00000021206, EPlOGLG00000021207, EPlOGLG00000021211, EPlOGLG00000021212, EPlOGLG00000021221, EPlOGLG00000021229,
EPlOGLG00000021249, EPlOGLG00000021277, EPlOGLG00000021284, EPlOGLG00000021302, EPlOGLG00000021305, EPlOGLG00000021316, EPlOGLG00000021324, EPlOGLG00000021326, EPlOGLG00000021331, EPlOGLG00000021336, EPlOGLG00000021339, EPlOGLG00000021342, EPlOGLG00000021343, EPlOGLG00000021345, EPlOGLG00000021347, EPlOGLG00000021355, EPlOGLG00000021362, EPlOGLG00000021363, EPlOGLG00000021366, EPlOGLG00000021378, EPlOGLG00000021379, EPlOGLG00000021416, EPlOGLG00000021486, EPlOGLG00000021549, EPlOGLG00000021567,
EPlOGLG00000021578, EPlOGLG00000021579, EPlOGLG00000021596, EPlOGLG00000021599, EPlOGLG00000021602, EPlOGLG00000021635, EPlOGLG00000021659, EPlOGLG00000021683, EPlOGLG00000021688, EPlOGLG00000021705, EPlOGLG00000021707, EPlOGLG00000021714, EPlOGLG00000021719, EPlOGLG00000021722, EPlOGLG00000021756, EPlOGLG00000021764, EPlOGLG00000021784, EPlOGLG00000021786, EPlOGLG00000021812, EPlOGLG00000021826, EPlOGLG00000021855, EPlOGLG00000021881, EPlOGLG00000021899, EPlOGLG00000021919, EPlOGLG00000021946,
EPlOGLG00000021964, EPlOGLG00000021971, EPlOGLG00000022016, EPlOGLG00000022018, EPlOGLG00000022019, EPlOGLG00000022033, EPlOGLG00000022041, EPlOGLG00000022060, EPlOGLG00000022068, EPlOGLG00000022078, EPlOGLG00000022093, EPlOGLG00000022108, EPlOGLG00000022124, EPlOGLG00000022195, EPlOGLG00000022203, EPlOGLG00000022232, EPlOGLG00000022239, EPlOGLG00000022249, EPlOGLG00000022257, EPlOGLG00000022281, EPlOGLG00000022301, EPlOGLG00000022303, EPlOGLG00000022310, EPlOGLG00000022313, EPlOGLG00000022363,
EPlOGLG00000022371, EPlOGLG00000022386, EPlOGLG00000022395, EPlOGLG00000022401, EPlOGLG00000022402, EPlOGLG00000022426, EPlOGLG00000022448, EPlOGLG00000022450, EPlOGLG00000022478, EPlOGLG00000022502, EPlOGLG00000022504, EPlOGLG00000022549, EPlOGLG00000022554, EPlOGLG00000022555, EPlOGLG00000022556, EPlOGLG00000022564, EPlOGLG00000022584, EPlOGLG00000022587, EPlOGLG00000022609, EPlOGLG00000022616, EPlOGLG00000022625, EPlOGLG00000022633, EPlOGLG00000022634, EPlOGLG00000022640, EPlOGLG00000022646,
EPlOGLG00000022653, EPlOGLG00000022668, EPlOGLG00000022692, EPlOGLG00000022740, EPlOGLG00000022744, EPlOGLG00000022749, EPlOGLG00000022753, EPlOGLG00000022772, EPlOGLG00000022773, EPlOGLG00000022823, EPlOGLG00000022829, EPlOGLG00000022839, EPlOGLG00000022865, EPlOGLG00000022869, EPlOGLG00000022881, EPlOGLG00000022895, EPlOGLG00000022912, EPlOGLG00000022928, EPlOGLG00000022934, EPlOGLG00000022941, EPlOGLG00000022951, EPlOGLG00000022959, EPlOGLG00000022977, EPlOGLG00000022985, EPlOGLG00000023000,
EPlOGLG00000023032, EPlOGLG00000023036, EPlOGLG00000023045, EPlOGLG00000023067, EPlOGLG00000023087, EPlOGLG00000023095, EPlOGLG00000023104, EPlOGLG00000023105, EPlOGLG00000023108, EPlOGLG00000023123, EPlOGLG00000023131, EPlOGLG00000023140, EPlOGLG00000023176, EPlOGLG00000023190, EPlOGLG00000023218, EPlOGLG00000023430, EPlOGLG00000023438, EPlOGLG00000023440, EPlOGLG00000023444, EPlOGLG00000023446, EPlOGLG00000023457, EPlOGLG00000023465, EPlOGLG00000023476, EPlOGLG00000023477, EPlOGLG00000023480,
EPlOGLG00000023504, EPlOGLG00000023523, EPlOGLG00000023527, EPlOGLG00000023535, EPlOGLG00000023552, EPlOGLG00000023568, EPlOGLG00000023578, EPlOGLG00000023580, EPlOGLG00000023586, EPlOGLG00000023603, EPlOGLG00000023609, EPlOGLG00000023610, EPlOGLG00000023633, EPlOGLG00000023648, EPlOGLG00000023654, EPlOGLG00000023658, EPlOGLG00000023669, EPlOGLG00000023675, EPlOGLG00000023681, EPlOGLG00000023694, EPlOGLG00000023696, EPlOGLG00000023703, EPlOGLG00000023736, EPlOGLG00000023739, EPlOGLG00000023743,
EPlOGLG00000023744, EPlOGLG00000023768, EPlOGLG00000023769, EPlOGLG00000023779, EPlOGLG00000023780, EPlOGLG00000023790, EPlOGLG00000023793, EPlOGLG00000023799, EPlOGLG00000023802, EPlOGLG00000023812, EPlOGLG00000023814, EPlOGLG00000023853, EPlOGLG00000023861, EPlOGLG00000023862, EPlOGLG00000023897, EPlOGLG00000023899, EPlOGLG00000023903, EPlOGLG00000023916, EPlOGLG00000023920, EPlOGLG00000023925, EPlOGLG00000023927, EPlOGLG00000023931, EPlOGLG00000023936, EPlOGLG00000023937, EPlOGLG00000023940,
EPlOGLG00000023942, EPlOGLG00000023947, EPlOGLG00000023950, EPlOGLG00000023953, EPlOGLG00000023955, EPlOGLG00000023957, EPlOGLG00000023959, EPlOGLG00000023966, EPlOGLG00000023967, EPlOGLG00000023970, EPlOGLG00000023971, EPlOGLG00000023975, EPlOGLG00000023988, EPlOGLG00000023990, EPlOGLG00000023992, EPlOGLG00000023995, EPlOGLG00000024001, EPlOGLG00000024003, EPlOGLG00000024006, EPlOGLG00000024007, EPlOGLG00000024009, EPlOGLG00000024010, EPlOGLG00000024012, EPlOGLG00000024019, EPlOGLG00000024020,
EPlOGLG00000024046, EPlOGLG00000024067, EPlOGLG00000024071, EPlOGLG00000024089, EPlOGLG00000024091, EPlOGLG00000024139, EPlOGLG00000024140, EPlOGLG00000024163, EPlOGLG00000024164, EPlOGLG00000024171, EPlOGLG00000024177, EPlOGLG00000024179, EPlOGLG00000024181, EPlOGLG00000024200, EPlOGLG00000024201, EPlOGLG00000024208, EPlOGLG00000024253, EPlOGLG00000024261, EPlOGLG00000024264, EPlOGLG00000024277, EPlOGLG00000024283, EPlOGLG00000024288, EPlOGLG00000024290, EPlOGLG00000024318, EPlOGLG00000024319,
EPlOGLG00000024320, EPlOGLG00000024329, EPlOGLG00000024348, EPlOGLG00000024355, EPlOGLG00000024358, EPlOGLG00000024365, EPlOGLG00000024386, EPlOGLG00000024395, EPlOGLG00000024413, EPlOGLG00000024414, EPlOGLG00000024416, EPlOGLG00000024418, EPlOGLG00000024419, EPlOGLG00000024421, EPlOGLG00000024428, EPlOGLG00000024432, EPlOGLG00000024435, EPlOGLG00000024440, EPlOGLG00000024445, EPlOGLG00000024447, EPlOGLG00000024461, EPlOGLG00000024462, EPlOGLG00000024466, EPlOGLG00000024476, EPlOGLG00000024481,
EPlOGLG00000024494, EPlOGLG00000024496, EPlOGLG00000024501, EPlOGLG00000024503, EPlOGLG00000024506, EPlOGLG00000024507, EPlOGLG00000024513, EPlOGLG00000024514, EPlOGLG00000024515, EPlOGLG00000024526, EPlOGLG00000024527, EPlOGLG00000024529, EPlOGLG00000024533, EPlOGLG00000024534, EPlOGLG00000024535, EPlOGLG00000024544, EPlOGLG00000024546, EPlOGLG00000024552, EPlOGLG00000024557, EPlOGLG00000024565, EPlOGLG00000024568, EPlOGLG00000024571, EPlOGLG00000024572, EPlOGLG00000024576, EPlOGLG00000024583,
EPlOGLG00000024591, EPlOGLG00000024596, EPlOGLG00000024601, EPlOGLG00000024607, EPlOGLG00000024609, EPlOGLG00000024614, EPlOGLG00000024616, EPlOGLG00000024618, EPlOGLG00000024619, EPlOGLG00000024620, EPlOGLG00000024626, EPlOGLG00000024638, EPlOGLG00000024654, EPlOGLG00000024701, EPlOGLG00000024705, EPlOGLG00000024767, EPlOGLG00000024773, EPlOGLG00000024778, EPlOGLG00000024801, EPlOGLG00000024840, EPlOGLG00000024847, EPlOGLG00000024858, EPlOGLG00000024866, EPlOGLG00000024872, EPlOGLG00000024873,
EPlOGLG00000024874, EPlOGLG00000024917, EPlOGLG00000024921, EPlOGLG00000024939, EPlOGLG00000024947, EPlOGLG00000024950, EPlOGLG00000024952, EPlOGLG00000024954, EPlOGLG00000024955, EPlOGLG00000024961, EPlOGLG00000024980, EPlOGLG00000024982, EPlOGLG00000024984, EPlOGLG00000025001, EPlOGLG00000025010, EPlOGLG00000025014, EPlOGLG00000025015, EPlOGLG00000025021, EPlOGLG00000025038, EPlOGLG00000025041, EPlOGLG00000025070, EPlOGLG00000025084, EPlOGLG00000025105, EPlOGLG00000025111, EPlOGLG00000025119,
EPlOGLG00000025136, EPlOGLG00000025143, EPlOGLG00000025152, EPlOGLG00000025159, EPlOGLG00000025167, EPlOGLG00000025174, EPlOGLG00000025189, EPlOGLG00000025193, EPlOGLG00000025196, EPlOGLG00000025205, EPlOGLG00000025208, EPlOGLG00000025215, EPlOGLG00000025219, EPlOGLG00000025248, EPlOGLG00000025255, EPlOGLG00000025256, EPlOGLG00000025266, EPlOGLG00000025267, EPlOGLG00000025269, EPlOGLG00000025270, EPlOGLG00000025272, EPlOGLG00000025273, EPlOGLG00000025274, EPlOGLG00000025275, EPlOGLG00000025276,
EPlOGLG00000025278, EPlOGLG00000025279, EPlOGLG00000025316, EPlOGLG00000025328, EPlOGLG00000025336, EPlOGLG00000025340, EPlOGLG00000025365, EPlOGLG00000025366, EPlOGLG00000025368, EPlOGLG00000025370, EPlOGLG00000025372, EPlOGLG00000025373, EPlOGLG00000025374, EPlOGLG00000025375, EPlOGLG00000025376, EPlOGLG00000025379, EPlOGLG00000025381, EPlOGLG00000025383, EPlOGLG00000025388, EPlOGLG00000025392, EPlOGLG00000025401, EPlOGLG00000025402, EPlOGLG00000025405, EPlOGLG00000025410, EPlOGLG00000025417,
EPlOGLG00000025421, EPlOGLG00000025425, EPlOGLG00000025429, EPlOGLG00000025430, EPlOGLG00000025432, EPlOGLG00000025435, EPlOGLG00000025440, EPlOGLG00000025441, EPlOGLG00000025442, EPlOGLG00000025443, EPlOGLG00000025447, EPlOGLG00000025449, EPlOGLG00000025451, EPlOGLG00000025452, EPlOGLG00000025454, EPlOGLG00000025457, EPlOGLG00000025464, EPlOGLG00000025465, EPlOGLG00000025467, EPlOGLG00000025468, EPlOGLG00000025469, EPlOGLG00000025471, EPlOGLG00000025475, EPlOGLG00000025477, EPlOGLG00000025480,
EPlOGLG00000025481, EPlOGLG00000025482, EPlOGLG00000025486, EPlOGLG00000025487, EPlOGLG00000025488, EPlOGLG00000025491, EPlOGLG00000025492, EPlOGLG00000025495, EPlOGLG00000025525, EPlOGLG00000025535, EPlOGLG00000025568, EPlOGLG00000025571, EPlOGLG00000025586, EPlOGLG00000025588, EPlOGLG00000025597, EPlOGLG00000025598, EPlOGLG00000025601, EPlOGLG00000025602, EPlOGLG00000025604, EPlOGLG00000025620, EPlOGLG00000025632, EPlOGLG00000025640, EPlOGLG00000025666, EPlOGLG00000025700, EPlOGLG00000025704
